One subsystem of EMBL GEMs Halomonas jeotgali Hwa, a genome-scale metabolic model of Halomonas jeotgali Hwa: 12 reactions and 12 genes.
The model file names no subsystems; reactions are grouped by the subsystem or pathway that their identifiers have in BiGG, VMH, KEGG or MetaCyc, so a group may be only a fragment of its pathway.

1. Aspartate-semialdehyde dehydrogenase, EC 1.2.1.11
   L-Aspartate 4-semialdehyde + NADP+ + Phosphate ⇌ 4-Phospho-L-aspartate + H+ + NADPH  (cytosol)
   Genes: WP_017430187.1

2. Aspartate kinase, EC 2.7.2.4
   L-Aspartate + ATP ⇌ 4-Phospho-L-aspartate + ADP  (cytosol)
   Genes: WP_017429762.1

3. L-allo-threonine dehydrogenase, EC 1.1.1.381
   L-Allo-threonine + NADP+ ⇌ L-2-Amino-3-oxobutanoate + H+ + NADPH  (cytosol)
   Genes: WP_017429157.1

4. Dihydrodipicolinate synthase
   L-Aspartate 4-semialdehyde + Pyruvate → 2,3-Dihydrodipicolinate + H+ + 2 H2O  (cytosol)
   Genes: WP_017429644.1

5. Dihydrodipicolinate reductase (NADPH), EC 1.3.1.26
   2,3-Dihydrodipicolinate + H+ + NADPH → NADP+ + 2,3,4,5-Tetrahydrodipicolinate  (cytosol)
   Genes: WP_017431330.1

6. Tetrahydrodipicolinate succinylase, EC 2.3.1.117
   H2O + Succinyl-CoA + 2,3,4,5-Tetrahydrodipicolinate → CoA + N-Succinyl-2-L-amino-6-oxoheptanedioate  (cytosol)
   Genes: WP_017431123.1

7. Succinyldiaminopimelate transaminase, EC 2.6.1.17
   2-Oxoglutarate + N-Succinyl-LL-2,6-diaminoheptanedioate ⇌ L-Glutamate + N-Succinyl-2-L-amino-6-oxoheptanedioate  (cytosol)
   Genes: WP_017430929.1

8. Homoserine kinase, EC 2.7.1.39
   ATP + L-Homoserine → ADP + H+ + O-Phospho-L-homoserine  (cytosol)
   Genes: WP_017429559.1

9. Threonine synthase, EC 4.2.3.1
   H2O + O-Phospho-L-homoserine → Phosphate + L-Threonine  (cytosol)
   Genes: WP_017431156.1

10. Succinyl-diaminopimelate desuccinylase, EC 3.5.1.18
   H2O + N-Succinyl-LL-2,6-diaminoheptanedioate → LL-2,6-Diaminoheptanedioate + Succinate  (cytosol)
   Genes: WP_017431124.1

11. Diaminopimelate epimerase, EC 5.1.1.7
   LL-2,6-Diaminoheptanedioate ⇌ Meso-2,6-Diaminoheptanedioate  (cytosol)
   Genes: WP_017429244.1

12. Diaminopimelate decarboxylase, EC 4.1.1.20
   Meso-2,6-Diaminoheptanedioate + H+ → CO2 + L-Lysine  (cytosol)
   Genes: WP_017429243.1

Genes: WP_017430187.1, WP_017429762.1, WP_017429157.1, WP_017429243.1, WP_017429244.1, WP_017431330.1, WP_017429644.1, WP_017429559.1, WP_017431124.1, WP_017430929.1, WP_017431123.1, WP_017431156.1

Subsystem: Threonine and Lysine Metabolism